Organism: Edaphobacter modestus. Proteins placed by automatic annotation (unreviewed entries).

Sub-pathway: thiamine phosphate from 4-amino-2-methyl-5-diphosphomethylpyrimidine and 4-methyl-5-(2-phosphoethyl)-thiazole
Step 1 of 1: thiamine phosphate synthase (EC 2.5.1.3). Genes: thiE (BDD14_0381, A0A4Q7YQL2)
  2-[(2R,5Z)-2-carboxy-4-methylthiazol-5(2H)-ylidene]ethyl phosphate + 4-amino-2-methyl-5-(diphosphooxymethyl)pyrimidine + 2 H(+) = thiamine phosphate + CO2 + diphosphate [RHEA:47844]
  2-(2-carboxy-4-methylthiazol-5-yl)ethyl phosphate + 4-amino-2-methyl-5-(diphosphooxymethyl)pyrimidine + 2 H(+) = thiamine phosphate + CO2 + diphosphate [RHEA:47848]
  4-methyl-5-(2-phosphooxyethyl)-thiazole + 4-amino-2-methyl-5-(diphosphooxymethyl)pyrimidine + H(+) = thiamine phosphate + diphosphate [RHEA:22328]

Sub-pathway: thiamine diphosphate from thiamine phosphate
Step 1 of 1: thiamine-phosphate kinase (EC 2.7.4.16). Genes: thiL (BDD14_2011, A0A4Q7YRW1)
  thiamine phosphate + ATP = thiamine diphosphate + ADP [RHEA:15913]

Not placed at a step:
Member: phosphomethylpyrimidine synthase (EC 4.1.99.17). Genes: thiC (BDD14_1742, A0A4V2G4B2)
  5-amino-1-(5-phospho-beta-D-ribosyl)imidazole + S-adenosyl-L-methionine = 4-amino-2-methyl-5-(phosphooxymethyl)pyrimidine + CO + 5'-deoxyadenosine + formate + L-methionine + 3 H(+) [RHEA:24840]
Member: thiazole synthase (EC 2.8.1.10). Genes: thiG (BDD14_1254, A0A4Q7YSJ0)
  [ThiS sulfur-carrier protein]-C-terminal-Gly-aminoethanethioate + 2-iminoacetate + 1-deoxy-D-xylulose 5-phosphate = [ThiS sulfur-carrier protein]-C-terminal Gly-Gly + 2-[(2R,5Z)-2-carboxy-4-methylthiazol-5(2H)-ylidene]ethyl phosphate + 2 H2O + H(+) [RHEA:26297]

Pathway: thiamine diphosphate biosynthesis (cofactor biosynthesis) in Edaphobacter modestus.
